Alanine, aspartate and glutamate metabolism - Sphaerobacter thermophilus
KEGG pathway sti00250
Organism: Sphaerobacter thermophilus (Prokaryotes > Bacteria > Thermomicrobiota > Sphaerobacter)
Projected from a reference pathway through KEGG orthologs, so not all of it need apply to this organism.
Class: Metabolism > Amino acid metabolism

[Reactions]
- 4-Aminobutanoate <=> Succinate semialdehyde. 4-Aminobutanoate + 2-Oxoglutarate <=> Succinate semialdehyde + L-Glutamate (R01648, EC 2.6.1.19). Catalysed by 4-aminobutyrate aminotransferase: Sthe_1639, Sthe_2873.
- L-Glutamate <=> Ammonia + 2-Oxoglutarate. L-Glutamate + NAD+ + H2O <=> 2-Oxoglutarate + Ammonia + NADH + H+ (R00243, EC 1.4.1.3). Catalysed by glutamate dehydrogenase (NAD(P)+): Sthe_1648, Sthe_1942.
- L-Glutamate <=> Ammonia + 2-Oxoglutarate. L-Glutamate + NADP+ + H2O <=> 2-Oxoglutarate + Ammonia + NADPH + H+ (R00248, EC 1.4.1.3). Catalysed by glutamate dehydrogenase (NAD(P)+): Sthe_1648, Sthe_1942.
- L-Glutamate => L-Glutamine. ATP + L-Glutamate + Ammonia <=> ADP + Orthophosphate + L-Glutamine (R00253, EC 6.3.1.2). Catalysed by glutamine synthetase: Sthe_2416, Sthe_2624, Sthe_2871.
- L-Glutamine => Ammonia + L-Glutamate. L-Glutamine + H2O <=> L-Glutamate + Ammonia (R00256, EC 3.5.1.2, 6.3.5.5). Catalysed by carbamoyl-phosphate synthase large subunit: Sthe_0936; carbamoyl-phosphate synthase small subunit: Sthe_0935; phosphoribosylformylglycinamidine synthase subunit PurQ / glutaminase: Sthe_1290.
- L-Glutamine => Carbamoyl phosphate. 2 ATP + L-Glutamine + HCO3- + H2O <=> 2 ADP + Orthophosphate + L-Glutamate + Carbamoyl phosphate (R00575, EC 6.3.5.5). Catalysed by carbamoyl-phosphate synthase large subunit: Sthe_0936; carbamoyl-phosphate synthase small subunit: Sthe_0935.
- L-Glutamine => D-Glucosamine 6-phosphate. L-Glutamine + D-Fructose 6-phosphate <=> L-Glutamate + D-Glucosamine 6-phosphate (R00768, EC 2.6.1.16). Catalysed by glutamine---fructose-6-phosphate transaminase (isomerizing): Sthe_1295, Sthe_1630, Sthe_2061.
- L-Glutamine => 5-Phosphoribosylamine. 5-Phosphoribosylamine + Diphosphate + L-Glutamate <=> L-Glutamine + 5-Phospho-alpha-D-ribose 1-diphosphate + H2O (R01072, EC 2.4.2.14). Catalysed by amidophosphoribosyltransferase: Sthe_1288.
- (S)-1-Pyrroline-5-carboxylate <=> L-Glutamate. (S)-1-Pyrroline-5-carboxylate + NAD+ + 2 H2O <=> L-Glutamate + NADH + H+ (R00707, EC 1.2.1.88). Catalysed by 1-pyrroline-5-carboxylate dehydrogenase: Sthe_3501.
- (S)-1-Pyrroline-5-carboxylate <=> L-Glutamate. (S)-1-Pyrroline-5-carboxylate + NADP+ + 2 H2O <=> L-Glutamate + NADPH + H+ (R00708, EC 1.2.1.88). Catalysed by 1-pyrroline-5-carboxylate dehydrogenase: Sthe_3501.
- L-Aspartate <=> Oxaloacetate. L-Aspartate + 2-Oxoglutarate <=> Oxaloacetate + L-Glutamate (R00355, EC 2.6.1.1). Catalysed by aspartate aminotransferase: Sthe_0843, Sthe_2604; aspartate aminotransferase: Sthe_3070.
- L-Asparagine => L-Aspartate. L-Asparagine + H2O <=> L-Aspartate + Ammonia (R00485, EC 3.5.1.1). Catalysed by L-asparaginase: Sthe_2990; L-asparaginase / beta-aspartyl-peptidase: Sthe_2484.
- L-Aspartate <=> D-Aspartate (R00491, EC 5.1.1.13). Catalysed by aspartate racemase: Sthe_0684.
- L-Aspartate => N6-(1,2-Dicarboxyethyl)-AMP. GTP + IMP + L-Aspartate <=> GDP + Orthophosphate + N6-(1,2-Dicarboxyethyl)-AMP (R01135, EC 6.3.4.4). Catalysed by adenylosuccinate synthase: Sthe_1710.
- N6-(1,2-Dicarboxyethyl)-AMP => Fumarate. N6-(1,2-Dicarboxyethyl)-AMP <=> Fumarate + AMP (R01083, EC 4.3.2.2). Catalysed by adenylosuccinate lyase: Sthe_1293.
- L-Aspartate => N-Carbamoyl-L-aspartate. Carbamoyl phosphate + L-Aspartate <=> Orthophosphate + N-Carbamoyl-L-aspartate (R01397, EC 2.1.3.2). Catalysed by aspartate carbamoyltransferase catalytic subunit: Sthe_1847.
- L-Aspartate => N-(L-Arginino)succinate. ATP + L-Citrulline + L-Aspartate <=> AMP + Diphosphate + N-(L-Arginino)succinate (R01954, EC 6.3.4.5). Catalysed by argininosuccinate synthase: Sthe_0206, Sthe_3259.
- N-(L-Arginino)succinate => Fumarate. N-(L-Arginino)succinate <=> Fumarate + L-Arginine (R01086, EC 4.3.2.1). Catalysed by argininosuccinate lyase: Sthe_0205, Sthe_0900.

[Compounds on the reference map, across all species]
Ammonia; Pyruvate; L-Glutamate; 2-Oxoglutarate; Oxaloacetate; L-Alanine; Succinate; L-Aspartate; L-Glutamine; Fumarate; L-Asparagine; Citrate; Carbamoyl phosphate; Succinate semialdehyde; 4-Aminobutanoate; D-Glucosamine 6-phosphate; D-Aspartate; N-Carbamoyl-L-aspartate; 2-Oxoglutaramate; N-Acetyl-L-aspartate; 2-Oxosuccinamate; 5-Phosphoribosylamine; N-(L-Arginino)succinate; N6-(1,2-Dicarboxyethyl)-AMP; (S)-1-Pyrroline-5-carboxylate; N-Acetylaspartylglutamate; beta-Citryl-L-glutamate; N-Acetylaspartylglutamylglutamate

[Related pathways]
- Glycolysis / Gluconeogenesis; Citrate cycle (TCA cycle); Arginine biosynthesis; Purine metabolism; Pyrimidine metabolism; Glycine, serine and threonine metabolism; Monobactam biosynthesis; Lysine biosynthesis; Arginine and proline metabolism; Histidine metabolism; beta-Alanine metabolism; Cyanoamino acid metabolism; D-Amino acid metabolism; Glutathione metabolism; Amino sugar and nucleotide sugar metabolism; Pyruvate metabolism; Glyoxylate and dicarboxylate metabolism; Butanoate metabolism; C5-Branched dibasic acid metabolism; Nicotinate and nicotinamide metabolism; Pantothenate and CoA biosynthesis; Porphyrin metabolism; Nitrogen metabolism
